Organism: Chloroherpeton thalassium ATCC 35110, genome GCF_000020525.1 (Chlorobiota); 1 of 6 orthologous groups of one pathway present.

- ChiX, Type X secretion system peptidoglycan hydrolase component ChiX (COG6078): CTHA_RS01425 (WP_012498830.1, 131 aa)
Not found in this genome: ChiW (COG6077), ChiY (COG6079), ChiZ (COG6080), LydA (COG6081), ZliS (COG3926)

Pathway or system: Type X secretion system.
